Tricarboxylic acid cycle in Streptomyces shenzhenensis

Class: Carbohydrate metabolism. Proteins placed by automatic annotation (unreviewed entries).

Sub-pathway: isocitrate from oxaloacetate
Step 1 of 2: citrate synthase (unknown stereospecificity) (EC 2.3.3.16); citrate (Si)-synthase (EC 2.3.3.1). Genes: CTZ28_38270 (A0A3M0HW34), CTZ28_08320 (A0A3M0IBQ2), CTZ28_36345 (A0A3M0IGQ4)
  oxaloacetate + acetyl-CoA + H2O = citrate + CoA + H(+) [RHEA:16845]
Step 2 of 2: aconitate hydratase (EC 4.2.1.3). Genes: acnA (CTZ28_26875, A0A3M0I449)
  citrate = D-threo-isocitrate [RHEA:10336]

Sub-pathway: succinyl-CoA from 2-oxoglutarate (dehydrogenase route)
Step 1 of 1: dihydrolipoyllysine-residue succinyltransferase (EC 2.3.1.61); oxoglutarate dehydrogenase (succinyl-transferring) (EC 1.2.4.2); 2-oxoglutarate decarboxylase (EC 4.1.1.71); 2-hydroxy-3-oxoadipate synthase (EC 2.2.1.5). Genes: kgd (CTZ28_00210, A0A3M0IFP0)
  N(6)-[(R)-dihydrolipoyl]-L-lysyl-[protein] + succinyl-CoA = N(6)-[(R)-S(8)-succinyldihydrolipoyl]-L-lysyl-[protein] + CoA [RHEA:15213]
  N(6)-[(R)-lipoyl]-L-lysyl-[protein] + 2-oxoglutarate + H(+) = N(6)-[(R)-S(8)-succinyldihydrolipoyl]-L-lysyl-[protein] + CO2 [RHEA:12188]
  2-oxoglutarate + H(+) = succinate semialdehyde + CO2 [RHEA:10524]
  glyoxylate + 2-oxoglutarate + H(+) = 2-hydroxy-3-oxoadipate + CO2 [RHEA:14341]

Sub-pathway: succinate from succinyl-CoA (ligase route)
Step 1 of 1: succinate--CoA ligase (ADP-forming) (EC 6.2.1.5); succinate--CoA ligase (GDP-forming) (EC 6.2.1.4). Genes: sucD (CTZ28_19940, A0A3M0I4N4), sucC (CTZ28_19945, A0A3M0I787), sucC (CTZ28_02570, A0A3M0II96), sucD (CTZ28_02565, A0A3M0INE5)
  succinate + ATP + CoA = succinyl-CoA + ADP + phosphate [RHEA:17661]
  GTP + succinate + CoA = succinyl-CoA + GDP + phosphate [RHEA:22120]

Sub-pathway: fumarate from succinate (eukaryal route)
Step 1 of 1: succinate dehydrogenase (EC 1.3.5.1). Genes: CTZ28_02365 (A0A3M0IGE5)
  a quinone + succinate = fumarate + a quinol [RHEA:40523]

Sub-pathway: (S)-malate from fumarate
Step 1 of 1: fumarate hydratase (EC 4.2.1.2). Genes: fumC (CTZ28_41200, A0A3M0HVU2), aspA (CTZ28_01405, A0A3M0IGS7)
  (S)-malate = fumarate + H2O [RHEA:12460]

Not placed at a step:
Other members. Genes: CTZ28_24950 (A0A3M0I371), CTZ28_14285 (A0A3M0I7W0)
